Pathway: Glyoxylate and dicarboxylate metabolism - Pseudomonas siliginis
KEGG pathway psii00630
Organism: Pseudomonas siliginis (Prokaryotes > Bacteria > other Gammaproteobacteria > Pseudomonas)
Genes are placed on KEGG's reference pathway by orthology. The organism may not use every step.
Only part of this genome's gene assignments is listed here.
Class: Metabolism > Carbohydrate metabolism

Glyoxylate cycle (module M00012, partly present):
Step 1: Acetyl-CoA + Oxaloacetate <=> Citrate. Citrate + CoA <=> Acetyl-CoA + H2O + Oxaloacetate (R00351, EC 2.3.3.1, 2.3.3.5). Catalysed by citrate synthase: gltA (NF676_08405); 2-methylcitrate synthase: prpC (NF676_09515).
Step 2: Citrate <=> cis-Aconitate. Citrate <=> cis-Aconitate + H2O (R01325, EC 4.2.1.3). Catalysed by aconitate hydratase 2 / 2-methylisocitrate dehydratase: acnB (NF676_16020); aconitate hydratase A / 2-methylisocitrate dehydratase: acnA (NF676_18530).
Step 3: cis-Aconitate <=> Isocitrate. Isocitrate <=> cis-Aconitate + H2O (R01900, EC 4.2.1.3). Catalysed by aconitate hydratase 2 / 2-methylisocitrate dehydratase: acnB; aconitate hydratase A / 2-methylisocitrate dehydratase: acnA.
Step 4: Isocitrate => Glyoxylate. Isocitrate <=> Succinate + Glyoxylate (R00479, EC 4.1.3.1). Catalysed by isocitrate/methylisocitrate lyase: aceA (NF676_16915).
Step 5: Acetyl-CoA + Glyoxylate <=> (S)-Malate. (S)-Malate + CoA <=> Acetyl-CoA + H2O + Glyoxylate (R00472, EC 2.3.3.9). Catalysed by malate synthase: NF676_24850.
Step 6: (S)-Malate <=> Oxaloacetate. Reaction R00342.

Further reactions:
* Acetyl-CoA => Acetoacetyl-CoA. 2 Acetyl-CoA <=> CoA + Acetoacetyl-CoA (R00238, EC 2.3.1.9). Catalysed by acetyl-CoA C-acetyltransferase: NF676_13930.
* Glycolate + Oxygen <=> Glyoxylate + Hydrogen peroxide (R00475, EC 1.1.3.15). Catalysed by glycolate dehydrogenase FAD-linked subunit: glcD (NF676_10720); glycolate dehydrogenase FAD-binding subunit: glcE (NF676_10715); glycolate dehydrogenase iron-sulfur subunit: glcF (NF676_10710).
* Hydrogen peroxide => Oxygen. 2 Hydrogen peroxide <=> Oxygen + 2 H2O (R00009, EC 1.11.1.6). Catalysed by catalase: NF676_17180, katB (NF676_23380), NF676_24160.
* Glycine => Ammonia. Glycine + Tetrahydrofolate + NAD+ <=> 5,10-Methylenetetrahydrofolate + Ammonia + CO2 + NADH + H+ (R01221, EC 1.4.1.27). Catalysed by glycine cleavage system P protein (glycine dehydrogenase): gcvP (NF676_20850), gcvP (NF676_25995); dihydrolipoyl dehydrogenase: lpdA (NF676_08440), lpdA (NF676_16450), lpdA (NF676_27345); glycine cleavage system T protein (aminomethyltransferase): gcvT (NF676_20860), gcvT (NF676_26005); glycine cleavage system H protein: gcvH (NF676_20845), gcvH (NF676_26000).
* Glyoxylate => 2-Hydroxy-3-oxopropanoate. 2 Glyoxylate <=> 2-Hydroxy-3-oxopropanoate + CO2 (R00013, EC 4.1.1.47). Catalysed by tartronate-semialdehyde synthase: gcl (NF676_08345).
* Formate <=> CO2. Formate + NAD+ <=> H+ + CO2 + NADH (R00519, EC 1.17.1.9). Catalysed by formate dehydrogenase major subunit: fdnG (NF676_14405); formate dehydrogenase iron-sulfur subunit: fdxH (NF676_14400); formate dehydrogenase subunit gamma: NF676_14395.
* Glycolate => Glyoxylate. Glycolate + Acceptor <=> Glyoxylate + Reduced acceptor (R00476, EC 1.1.99.14). Catalysed by glycolate dehydrogenase FAD-linked subunit: glcD; glycolate dehydrogenase FAD-binding subunit: glcE; glycolate dehydrogenase iron-sulfur subunit: glcF.
* L-Glutamate => L-Glutamine. ATP + L-Glutamate + Ammonia <=> ADP + Orthophosphate + L-Glutamine (R00253, EC 6.3.1.2). Catalysed by glutamine synthetase: glnA (NF676_02420), NF676_10775, NF676_13995, NF676_16280, NF676_16330, NF676_20270, NF676_25895, NF676_25905.
* Hydroxypyruvate <=> 2-Hydroxy-3-oxopropanoate (R01394, EC 5.3.1.22). Catalysed by hydroxypyruvate isomerase: hyi (NF676_08340).
* D-Glycerate => 2-Phospho-D-glycerate. D-Glycerate + ATP <=> 2-Phospho-D-glycerate + ADP (R08572, EC 2.7.1.165). Catalysed by glycerate 2-kinase: NF676_14870.
* N-Formylderivatives => Formate. N-Formyl-L-glutamate + H2O <=> Formate + L-Glutamate (R00525, EC 3.5.1.68). Catalysed by N-formylglutamate deformylase: hutG (NF676_02535).
* N-Formylderivatives => Formate. 10-Formyltetrahydrofolate + H2O <=> Formate + Tetrahydrofolate (R00944, EC 3.5.1.10). Catalysed by formyltetrahydrofolate deformylase: purU (NF676_21070), purU (NF676_24940).

Modules complete in this genome:
* Glycine cleavage system (M00621)
